Pathway: Glycosaminoglycan biosynthesis - keratan sulfate - Sphaerodactylus townsendi (Townsend's least gecko)
KEGG pathway stow00533
Organism: Sphaerodactylus townsendi (Townsend's least gecko) (Eukaryotes > Animals > Reptiles > Squamata)
The steps and any description are KEGG's general ones. This genome's genes are matched to them by orthology.
Class: Metabolism > Glycan biosynthesis and metabolism

[Genes]
* FUT8 (125426171): alpha-(1,6)-fucosyltransferase isoform X1 [K00717; EC 2.4.1.68]
* B3GNT2 (125425314): N-acetyllactosaminide beta-1,3-N-acetylglucosaminyltransferase 2 [K00741; EC 2.4.1.149]
* ST3GAL1 (125439480): CMP-N-acetylneuraminate-beta-galactosamide- alpha-2,3-sialyltransferase 1 [K00780; EC 2.4.3.2, 2.4.3.4]
* ST3GAL3 (125433848): CMP-N-acetylneuraminate-beta-1,4-galactoside alpha-2,3-sialyltransferase isoform X1 [K00781; EC 2.4.3.6]
* CHST1 (125427148): carbohydrate sulfotransferase 1 [K01022; EC 2.8.2.21]
* ST3GAL2 (125443393): CMP-N-acetylneuraminate-beta-galactosamide- alpha-2,3-sialyltransferase 2 [K03368; EC 2.4.3.2, 2.4.3.4]
* CHST2 (125437930): carbohydrate 6-sulfotransferase 2 [K04745; EC 2.8.2.-]
* CHST4 (125443312): carbohydrate 6-sulfotransferase 4 [K04746; EC 2.8.2.-]
* B4GALT1 (125436666): beta-1,4-galactosyltransferase 1 [K07966; EC 2.4.1.22, 2.4.1.90, 2.4.1.38, 2.4.1.-]
* B4GALT2 (125432472): beta-1,4-galactosyltransferase 2 [K07967; EC 2.4.1.22, 2.4.1.90, 2.4.1.38, 2.4.1.-]
* 125430631: beta-1,4-galactosyltransferase 3-like [K07968; EC 2.4.1.90, 2.4.1.38, 2.4.1.-]
* 125435689: beta-1,4-galactosyltransferase 3-like [K07968; EC 2.4.1.90, 2.4.1.38, 2.4.1.-]
* B4GALT3 (125441187): beta-1,4-galactosyltransferase 3 [K07968; EC 2.4.1.90, 2.4.1.38, 2.4.1.-]
* B4GALT4 (125430629): beta-1,4-galactosyltransferase 4 [K07969; EC 2.4.1.90, 2.4.1.275, 2.4.1.-]
* B3GNT7 (125434559): beta-1,3-N-acetylglucosaminyltransferase 7 [K09664; EC 2.4.1.-]
* 125430179: carbohydrate 6-sulfotransferase 6 [K09671; EC 2.8.2.-]
* CHST6 (125443819): carbohydrate 6-sulfotransferase 6 [K09671; EC 2.8.2.-]
